Exchange and demand reactions in Vibrio natriegens NBRC 15636 = ATCC 14048 = DSM 759
Subsystem of modelBC (27410/27410-2020-group-project-group-7_vibrio-natriegens), a genome-scale metabolic model of Vibrio natriegens NBRC 15636 = ATCC 14048 = DSM 759. It holds 288 reactions.

Boundary reactions, extracellular space, enters the system: D-Glucose; O2.

Boundary reactions, extracellular space, both ways: H2O; H+; Chloride; Phosphate; Ammonium; Fe3+; Potassium; Calcium; Magnesium; Mn2+; Co2+; Zinc; Cu2+; Fe2+; Molybdate; Sulfate.

Boundary reactions, extracellular space, leaves the system: 1,4-alpha-D-glucan; 2',3'-Cyclic AMP; 2',3'-Cyclic CMP; 2',3'-Cyclic GMP; 2',3'-Cyclic UMP; Bicarbonate; 2 Hydroxymethyl phenol; L-Leucine; 3'-AMP; 3'-cmp; 3'-GMP; 3 Hydroxyphenylacetic acid; 3-Hydroxypropanoate; 3-Methylbutanoic acid; L-alanine-D-glutamate-meso-2,6-diaminoheptanedioate; 3'-UMP; 4-Hydroxy-benzyl alcohol; 4-Hydroxyphenylacetaldehyde; L-Alanine; L-alanine-D-glutamate-meso-2,6-diaminoheptanedioate-D-alanine; Dextrin; Starch; L-Arabinose; 4-Aminobutanoate; Acetaldehyde; N-Acetyl-D-galactosamine 1-phosphate; N-Acetyl-D-glucosamine 1-phosphate; N-Acetyl-D-glucosamine; Acetate; Choline; N-Acetyl-D-mannosamine; N-Acetylmuramate; O-Acetyl-L-serine; R Acetoin; Adenosine; Inosine; Adenine; Agmatine; 2-Oxoglutarate; L-Malate; D-Alanyl-D-alanine; L-Asparagine; L-Cysteine; D-Alanine; L-Glutamine; Glycine; L-Serine; L-Threonine; L-Arginine; Allantoin; AMP; Cys-Gly; Maltose; Maltotriose; N-Acetyl-D-glucosamine(anhydrous)N-Acetylmuramic acid; D Arabinose; Arbutin; L-Lysine; Ornithine; L-Aspartate; L-Phenylalanine; Arsenite; Arsenate; L-Proline; Cellobiose; Methanol; Alpha Methyl D glucoside; Beta Methylglucoside; Butanesulfonate; Butyrate (n-C4:0); Benzoate; Choline sulfate; N,N'-diacetylchitobiose; Citrate; Succinate; Formate; Cold adapted KDO(2)-lipid (A); Oxalate; CMP; CO2; Core oligosaccharide lipid A; L-Carnitine; Cu+; Hydrogen cyanide; Cyanate; L-Glutamate; Cytidine; Deoxyadenosine; Deoxyinosine; DAMP; Decanoate (n-C10:0); DCMP; Deoxycytidine; Dodecanoate (n-C12:0); 2-Dehydro-3-deoxy-D-gluconate; DGMP; Deoxyguanosine; DIMP; D-Lactate; Dimethyl sulfide; Dimethyl sulfoxide; DTMP; DUMP; Deoxyuridine; Phosphoethanolamine KDO(2)-lipid (A); D-Galacturonate; Hexadecanoate (n-C16:0); Hexadecenoate (n-C16:1); Octadecanoate (n-C18:0); Octadecenoate (n-C18:1); Tetradecanoate (n-C14:0); Ethanolamine; Ethanesulfonate; Ethanol; H2; Formaldehyde; Fe(III)dicitrate; Enterochelin; Fe-enterobactin; Formamide; D-Fructose; D-Fructuronate; L-Fucose; Fumarate; D-Glucose 1-phosphate; Sn-Glycero-3-phosphocholine; Sn-Glycero-3-phosphoethanolamine; Glycerophosphoglycerol; Sn-Glycero-3-phospho-1-inositol; Glycerophosphoserine; Alpha-D-Galactose 1-phosphate; D-Galactose; Beta D-Galactose; Galactomannan(n=4 repeat units mannose, alpha-1,4 man); Galactomannan(n=6 repeat units mannose, alpha-1,4 man); Galactitol; D-Glucosamine; Reduced glutathione; D-Gluconate; D-Glucuronate 1-phosphate; D-Glucuronate; Beta-1,3/1,4-glucan (Barley, n=6, Glc beta1->3,4 Glc); Beta-1,3/1,4-glucan (Barley, n=4, Glc beta1->3,4 Glc); Glycerol 3-phosphate; D-Glyceraldehyde; Glycine betaine; Glycerol 2-phosphate; Glycolate; Glycerol; GMP.

Boundary reactions, extracellular space, leaves the system: Guanosine; Hydrogen peroxide; Guanine; Hydrogen sulfide; 3-hydroxycinnamic acid; Protoheme; Hexanesulfonate; L-Histidine; L-Homoserine; 4-Hydroxyphenylacetate; 3-(3-hydroxy-phenyl)propionate; Hydroquinone; Hypoxanthine; Hexanoate (n-C6:0); Taurine; Isocitrate; L-Isoleucine; IMP; Indole; Myo-Inositol; Isethionic acid; KDO(2)-lipid IV(A); Lactose; L-alanine-D-glutamate; L-alanine-L-glutamate; KDO(2)-lipid (A); L-Lactate; Laminaribiose; L-Lyxose; Maltoheptaose; Maltohexaose; Maltopentaose; Maltotetraose; D-Mannose 1-phosphate; D-Mannose; 2(alpha-D-Mannosyl)-D-glycerate; Melibiose; L-Methionine; L Methionine S oxide; L methionine R oxide; D-Mannitol; Undecaprenyl diphosphate; Methanesulfonate; Nitrous oxide; Nicotinate; NMN; Nitrite; UMP; N Ribosylnicotinamide C11H15N2O5; Nitrate; Nitric oxide; Uridine; Octanoate (n-C8:0); Phenylacetaldehyde; Phenylacetic acid; (R)-Pantothenate; Propanal; Propionate (n-C3:0); 1-Propanol; Phenylpropanoate; L-Prolinylglycine; Putrescine; Pyridoxamine; Pyruvate; Quinate; UDPglucose; L-Tryptophan; L-Tyrosine; L-Valine; Raffinose; Ribitol; Spermidine; Thiocyanate; UDPgalactose; Urea; D-Ribose; L-Rhamnose; Salmochelin-S4-Fe-III; Salmochelin-S4; Salicin; D-Sorbitol; Shikimate; Sulfite; Sulfur; Sucrose; D-tartrate; Tetrathionate; Thiamin; Thymidine; Trimethylamine; Trimethylamine N-oxide; Toluene; Trehalose; Thiosulfate; Tetradecenoate (n-C14:1); Tyramine; UDP-N-acetyl-D-glucosamine; Undecaprenyl phosphate; UDP-N-acetyl-D-galactosamine; UDP-D-glucuronate; Uracil; Vanillate; Xanthine; Xanthosine 5'-phosphate; Xanthosine; Xylan (4 backbone units, 1 glcur side chain); Xylotriose; D-Xylose; Xylobiose; L-Xylulose.

Boundary reactions, cytosol, leaves the system: 2-Octaprenyl-6-hydroxyphenol; P-Cresol; 4-Hydroxy-benzyl alcohol; 5'-deoxyribose; Bis-molybdopterin guanine dinucleotide; Heme O; 4-hydroxy-5-methyl-3(2H)-furanone; Lipoate (protein bound); Siroheme; Beta_carotene.